Pathway: Mismatch repair - Termitidicoccus mucosus
KEGG pathway tmv03430
Organism: Termitidicoccus mucosus (Prokaryotes > Bacteria > Verrucomicrobiota > Termitidicoccus)
Projected from a reference pathway through KEGG orthologs, so not all of it need apply to this organism.
Class: Genetic Information Processing > Replication and repair

Genes
- mutS (OH491_20240): DNA mismatch repair protein MutS [K03555]
- mutL (OH491_14140): DNA mismatch repair endonuclease MutL [K03572]
- OH491_23550: ATP-dependent helicase [K03657; EC 5.6.2.4]
- OH491_25825: ATP-dependent helicase [K03657; EC 5.6.2.4]
- xseA (OH491_21070): exodeoxyribonuclease VII large subunit [K03601; EC 3.1.11.6]
- xseB (OH491_02675): exodeoxyribonuclease VII small subunit [K03602; EC 3.1.11.6]
- recJ (OH491_19760): single-stranded-DNA-specific exonuclease RecJ [K07462; EC 3.1.-.-]
- ssb (OH491_05480): single-stranded DNA-binding protein [K03111]
- dnaE (OH491_26230): DNA polymerase III subunit alpha [K02337; EC 2.7.7.7]
- dnaN (OH491_15035): DNA polymerase III subunit beta [K02338; EC 2.7.7.7]
- dnaN (OH491_24980): DNA polymerase III subunit beta [K02338; EC 2.7.7.7]
- dnaX (OH491_09075): DNA polymerase III subunit gamma/tau [K02343; EC 2.7.7.7]
- OH491_13215: DNA polymerase III subunit delta [K02340; EC 2.7.7.7]
- OH491_00460: 3'-5' exonuclease [K02342; EC 2.7.7.7]
- OH491_25060: 3'-5' exonuclease [K02342; EC 2.7.7.7]
- ligA (OH491_04860): NAD-dependent DNA ligase LigA [K01972; EC 6.5.1.2]
- ligA (OH491_20945): NAD-dependent DNA ligase LigA [K01972; EC 6.5.1.2]
- ligA (OH491_24895): NAD-dependent DNA ligase LigA [K01972; EC 6.5.1.2]
- OH491_13455: DNA adenine methylase [K06223; EC 2.1.1.72]
